Carbohydrate-active enzymes of one genome, by CAZy family (locus or protein name [GenBank protein]).
Glycoside Hydrolases (GH) in 25 proteins; GlycosylTransferases (GT) in 59 proteins; Carbohydrate Esterases (CE) in 2 proteins; Carbohydrate-Binding Modules (CBM) in 7 proteins

GH1
  KW113_08910 [QXP92517.1]
GH3
  KW113_10860 (NagZ) [QXP95181.1]
GH13
  KW113_14200 [QXP93479.1]
  KW113_05785 [QXP94684.1]
GH23
  KW113_10975 [QXP92890.1]
  KW113_13235 [QXP93301.1]
  KW113_02385 [QXP94090.1]
  KW113_08070 [QXP92366.1]
  KW113_10095 [QXP92734.1]
GH23+CBM50
  KW113_11075 [QXP92910.1]
GH35
  KW113_05780 [QXP94683.1]
GH57
  KW113_11500 [QXP92985.1]
GH77
  KW113_08425 (MalQ) [QXP92431.1]
GH94
  KW113_08940 [QXP92523.1]
GH103
  KW113_11480 (MltB) [QXP92981.1]
GH171
  KW113_00020 [QXP93668.1]
GH186
  KW113_00910 [QXP93823.1]
  KW113_06615 [QXP94832.1]
  KW113_01685 [QXP95048.1]
GHnc
  KW113_11485 [QXP92982.1]
  KW113_04660 [QXP94492.1]
  KW113_10920 (MltG) [QXP92879.1]
GT1
  KW113_00240 [QXP93708.1]
  KW113_01750 (fragment) [QXP93977.1]
  KW113_01755 (fragment) [QXP93978.1]
GT2
  KW113_06905 [QXP94884.1]
  KW113_04240 [QXP94417.1]
  KW113_08225 [QXP92393.1]
  KW113_08540 [QXP92452.1]
  KW113_02840 [QXP94173.1]
  KW113_04245 [QXP94418.1]
  KW113_01565 [QXP93947.1]
  KW113_06860 [QXP94877.1]
  KW113_01670 [QXP93965.1]
  KW113_04250 [QXP94419.1]
  KW113_08185 [QXP92385.1]
  KW113_12185 [QXP93108.1]
  KW113_04650 [QXP94490.1]
  KW113_00900 (MdoH) [QXP93821.1]
  KW113_08600 [QXP92461.1]
  KW113_04235 [QXP94416.1]
  KW113_08220 [QXP92392.1]
GT2+GT2+GT4
  KW113_13980 [QXP93442.1]
GT4
  KW113_01740 [QXP93975.1]
  KW113_06930 [QXP94889.1]
  KW113_06865 [QXP94878.1]
  KW113_04215 [QXP94413.1]
  KW113_11530 [QXP92991.1]
  KW113_08190 [QXP92386.1]
  KW113_03745 [QXP94324.1]
  KW113_08210 [QXP92390.1]
  KW113_13290 [QXP93310.1]
  KW113_08215 [QXP92391.1]
  KW113_01730 [QXP93973.1]
  KW113_11540 [QXP92993.1]
  KW113_06835 [QXP94872.1]
  KW113_13935 [QXP93434.1]
  KW113_13285 [QXP93309.1]
  KW113_12415 [QXP93151.1]
  KW113_06870 [QXP94879.1]
GT5
  KW113_14205 (GlgA) [QXP93480.1]
  KW113_08440 (GlgA) [QXP92434.1]
GT9
  KW113_14445 [QXP93522.1]
GT19
  KW113_02970 (LpxB) [QXP94197.1]
GT25
  KW113_08165 [QXP95143.1]
GT26
  KW113_08235 [QXP92395.1]
GT28
  KW113_13360 (MurG) [QXP93324.1]
GT30
  KW113_11100 (WaaA) [QXP92915.1]
GT35
  KW113_01315 [QXP93900.1]
  KW113_13900 [QXP93427.1]
GT39
  KW113_12180 [QXP93107.1]
GT41
  KW113_08605 [QXP92462.1]
GT51
  KW113_09320 (MrcB) [QXP92593.1]
  KW113_08900 (PbpC) [QXP92516.1]
  KW113_02560 [QXP95062.1]
GT83
  KW113_03325 [QXP94255.1]
GT119
  KW113_13365 (FtsW) [QXP93325.1]
  KW113_01495 (RodA) [QXP93934.1]
GTnc
  KW113_04230 [QXP94415.1]
CE11
  KW113_13325 (LpxC) [QXP93317.1]
CEnc+GT2
  KW113_13975 [QXP93441.1]
CBM2+CBM2+CBM2+CBM2
  KW113_08520 [QXP92449.1]
CBM2+GH18
  KW113_14625 [QXP93552.1]
CBM32
  KW113_03815 [QXP94337.1]
CBM48+GH13
  KW113_02425 (GlgX) [QXP94097.1]
CBM50
  KW113_15095 [QXP93636.1]
CBMnc+GH13
  KW113_08435 (GlgB) [QXP92433.1]

Together, these records describe Methylococcus capsulatus IO1.